UMP biosynthesis via salvage pathway in Tindallia magadiensis

Class: Pyrimidine metabolism. Proteins placed by automatic annotation (unreviewed entries).

Sub-pathway: UMP from uracil
Step 1 of 1: uracil phosphoribosyltransferase (EC 2.4.2.9). Genes: upp (SAMN05192551_102183, A0A1I3C3J1)
  UMP + diphosphate = 5-phospho-alpha-D-ribose 1-diphosphate + uracil [RHEA:13017]

Sub-pathway: UMP from uridine
Step 1 of 1: uridine/cytidine kinase (EC 2.7.1.48). Genes: udk (SAMN05192551_11216, A0A1I3H9I9)
  cytidine + ATP = CMP + ADP + H(+) [RHEA:24674]
  uridine + ATP = UMP + ADP + H(+) [RHEA:16825]
